A KEGG organism pathway
Organism: Allomeiothermus silvanus (Prokaryotes > Bacteria > Deinococcota > Allomeiothermus)
Projected from a reference pathway through KEGG orthologs, so not all of it need apply to this organism.

## Reactions
  3-[(3aS,4S,5R,7aS)-5-Hydroxy-7a-methyl-1-oxooctahydro-1H-inden-4-yl]-3-oxopropanoyl-CoA => Acetyl-CoA + (3aS,4S,5R,7aS)-5-Hydroxy-7a-methyl-1-oxooctahydro-1H-indene-4-carboxyl-CoA. 3-[(3aS,4S,5R,7aS)-5-Hydroxy-7a-methyl-1-oxooctahydro-1H-inden-4-yl]-3-oxopropanoyl-CoA + CoA <=> (3aS,4S,5R,7aS)-5-Hydroxy-7a-methyl-1-oxooctahydro-1H-indene-4-carboxyl-CoA + Acetyl-CoA (R13479, EC 2.3.1.16). Catalysed by acetyl-CoA acyltransferase: Mesil_1803.
  9-Carboxy-6-methyl-3,7-dioxononanoyl-CoA => Acetyl-CoA + 7-Carboxy-4-methyl-5-oxoheptanoyl-CoA. 9-Carboxy-6-methyl-3,7-dioxononanoyl-CoA + CoA <=> 7-Carboxy-4-methyl-5-oxoheptanoyl-CoA + Acetyl-CoA (R13483, EC 2.3.1.16). Catalysed by acetyl-CoA acyltransferase: Mesil_1803.
  3,24-Dioxocholest-4-en-26-oyl-CoA => Propanoyl-CoA + 3-Oxochol-4-en-24-oyl-CoA. 3,24-Dioxocholest-4-en-26-oyl-CoA + CoA <=> 3-Oxochol-4-en-24-oyl-CoA + Propanoyl-CoA (R13467, EC 2.3.1.16). Catalysed by acetyl-CoA acyltransferase: Mesil_1803.
  3,22-Dioxochol-4-en-24-oyl-CoA => Acetyl-CoA + 3-Oxopregnene-20-carboxyl-CoA. 3,22-Dioxochol-4-en-24-oyl-CoA + CoA <=> 3-Oxopregnene-20-carboxyl-CoA + Acetyl-CoA (R13471, EC 2.3.1.16). Catalysed by acetyl-CoA acyltransferase: Mesil_1803.

This pathway is Steroid degradation - Allomeiothermus silvanus.
KEGG pathway msv00984
Class: Metabolism > Xenobiotics biodegradation and metabolism
